Glycine biosynthesis in Porphyromonas crevioricanis

Class: Amino-acid biosynthesis. Proteins placed by automatic annotation (unreviewed entries).

Sub-pathway: glycine from L-serine
Step 1 of 1: glycine hydroxymethyltransferase (EC 2.1.2.1). Genes: glyA (NCTC12858_01230, A0A0A2FLK2)
  (6R)-5,10-methylene-5,6,7,8-tetrahydrofolate + glycine + H2O = (6S)-5,6,7,8-tetrahydrofolate + L-serine [RHEA:15481]
